Organism: Dioscorea dumetorum
Source: MapMan bin assignment (PLAZA 5.0)

Genes assigned to this bin (2):
- DDU014G0024
- DDU047G0010

MapMan bin: Cellular respiration > tricarboxylic acid cycle > citrate synthase
Identifier: 2.3.1
Parent bin: Cellular respiration > tricarboxylic acid cycle
